Organism: Sandaracinobacteroides saxicola M6, genome GCF_014117445.1 (Alphaproteobacteria); 5 of 37 orthologous groups of one pathway present.

- MltE, Lytic murein transglycosylase or regulatory protein (may contain LysM/invasin domain), includes type III secretion system proteins IagB/IpgF/YsaH (COG0741): H3309_RS01600 (WP_317983348.1, 222 aa), H3309_RS09340 (WP_317983345.1, 235 aa), H3309_RS13840 (WP_182295288.1, 613 aa), H3309_RS14185 (WP_207791514.1, 207 aa), H3309_RS17650 (WP_182297776.1, 700 aa)
- SctG, Type III secretion system pilotin YscW/InvH/MxiM, SctG/YbaY family (COG3126): H3309_RS00525 (WP_182296487.1, 226 aa)
- SctL, Flagellar biosynthesis/Type III secretion system stator protein FliH/YscL/OrgB/HrpE, SctL family (COG1317): H3309_RS04150 (WP_182297512.1, 227 aa)
- SctN, Flagellar biosynthesis/Type III secretion system ATPase FliI/YscN/InvC/EscN, SctN family (COG1157): H3309_RS12970 (WP_182295105.1, 441 aa)
- SctQ, Flagellar biosynthesis/Type III secretion system protein FliN/YscQ/SpaO/HrcQ, SctQ family (COG1886): H3309_RS04140 (WP_182297510.1, 119 aa), H3309_RS04200 (WP_182297522.1, 72 aa)
Not found in this genome: FlgN (COG3418), LcrH (COG6021), LcrQ (COG6030), SctA (COG6009), SctB (COG6010), SctD (COG6011), SctE (COG5613), SctF (COG6012), SctI (COG6013), SctJ (COG4669), SctK (COG6014), SctO (COG6015), SctP (COG6016), SctR (COG4790), SctS (COG4794), SctT (COG4791), SctU (COG4792), SctV (COG4789), SctW (COG6017), SycN (COG6023), TyeA (COG6024), YlqH (COG2257), YopE (COG6025), YopH (COG5599), YopM (COG4886), YopP (COG6026), YopR (COG6028), YopT (COG6029), YscB (COG6020), YscE (COG6019), YscG (COG6018), YscX (COG6022)

Pathway or system: Type III secretion system.
